Flavonoid biosynthesis in Phoenix dactylifera

Class: Secondary metabolite biosynthesis. Proteins placed by automatic annotation (unreviewed entries).

Other members. Genes: LOC108511484 (A0A8B8ZFC4), LOC103696411 (A0A8B9AY92)
